Organism: Deinococcus indicus. Proteins placed by automatic annotation (unreviewed entries).

Sub-pathway: L-tryptophan from chorismate
Step 1 of 5: anthranilate synthase (EC 4.1.3.27). Genes: trpE (CBQ26_16425, A0A246BGT4)
  chorismate + L-glutamine = anthranilate + pyruvate + L-glutamate + H(+) [RHEA:21732]
Step 2 of 5: anthranilate phosphoribosyltransferase (EC 2.4.2.18). Genes: trpD (CBQ26_16435, A0A246BGS0)
  N-(5-phospho-beta-D-ribosyl)anthranilate + diphosphate = 5-phospho-alpha-D-ribose 1-diphosphate + anthranilate [RHEA:11768]
Step 3 of 5: phosphoribosylanthranilate isomerase (EC 5.3.1.24). Genes: trpF (CBQ26_21030, A0A246BDJ3)
  N-(5-phospho-beta-D-ribosyl)anthranilate = 1-(2-carboxyphenylamino)-1-deoxy-D-ribulose 5-phosphate [RHEA:21540]
Step 4 of 5: indole-3-glycerol-phosphate synthase (EC 4.1.1.48). Genes: CBQ26_13160 (A0A246BIC9)
  1-(2-carboxyphenylamino)-1-deoxy-D-ribulose 5-phosphate + H(+) = (1S,2R)-1-C-(indol-3-yl)glycerol 3-phosphate + CO2 + H2O [RHEA:23476]
Step 5 of 5: tryptophan synthase (EC 4.2.1.20). Genes: trpA (CBQ26_06765, A0A246BQI7), trpB (CBQ26_06770, A0A246BQJ0)
  (1S,2R)-1-C-(indol-3-yl)glycerol 3-phosphate + L-serine = D-glyceraldehyde 3-phosphate + L-tryptophan + H2O [RHEA:10532]

Pathway: L-tryptophan biosynthesis (amino-acid biosynthesis) in Deinococcus indicus.
